# O-Antigen nucleotide sugar biosynthesis - Halocatena salina
KEGG pathway haad00541
Organism: Halocatena salina (Prokaryotes > Archaea > Methanobacteriota > Halocatena)
The steps and any description are KEGG's general ones. This genome's genes are matched to them by orthology.
Class: Metabolism > Glycan biosynthesis and metabolism

## UDP-ManNAcA biosynthesis, UDP-GlcNAc => UDP-ManNAcA (module M01014, complete in this genome)
1) UDP-N-acetyl-alpha-D-glucosamine <=> UDP-N-acetyl-D-mannosamine (R00420, EC 5.1.3.14). Catalysed by UDP-N-acetylglucosamine 2-epimerase (non-hydrolysing): wecB (MW046_00170).
2) UDP-N-acetyl-D-mannosamine => UDP-N-acetyl-D-mannosaminouronate. UDP-N-acetyl-D-mannosamine + 2 NAD+ + H2O <=> UDP-N-acetyl-D-mannosaminouronate + 2 NADH + 2 H+ (R03317, EC 1.1.1.336). Catalysed by UDP-N-acetyl-D-mannosaminuronic acid dehydrogenase: MW046_02565.

## UDP-GalNAcA biosynthesis, UDP-GlcNAc => UDP-GalNAcA (module M01036, partly present)
1) UDP-N-acetyl-alpha-D-glucosamine => UDP-N-acetyl-2-amino-2-deoxy-D-glucuronate. UDP-N-acetyl-alpha-D-glucosamine + 2 NAD+ + H2O <=> UDP-N-acetyl-2-amino-2-deoxy-D-glucuronate + 2 NADH + 2 H+ (R00421, EC 1.1.1.136). Catalysed by UDP-N-acetyl-D-glucosamine/UDP-N-acetyl-D-galactosamine dehydrogenase: MW046_02570.
2) UDP-N-acetyl-2-amino-2-deoxy-D-glucuronate <=> UDP-N-acetyl-D-galactosaminuronic acid. Reaction R08706. No gene is listed for this step.
3) From the substrate of step 1: UDP-N-acetyl-alpha-D-glucosamine => UDP-N-acetyl-D-galactosamine. Reaction R00418. No gene is listed for this step.
4) UDP-N-acetyl-D-galactosamine => UDP-N-acetyl-D-galactosaminuronic acid. UDP-N-acetyl-D-galactosamine + 2 NAD+ + H2O <=> UDP-N-acetyl-D-galactosaminuronic acid + 2 NADH + 2 H+ (R06894, EC 1.1.1.-). Catalysed by UDP-N-acetyl-D-glucosamine/UDP-N-acetyl-D-galactosamine dehydrogenase: MW046_02570.

## Further reactions
  D-Glucose 1-phosphate => dTDP-glucose. dTTP + D-Glucose 1-phosphate <=> Diphosphate + dTDP-glucose (R02328, EC 2.7.7.24). Catalysed by glucose-1-phosphate thymidylyltransferase: MW046_08480, MW046_09850, MW046_17735; UDP-N-acetylglucosamine diphosphorylase / glucose-1-phosphate thymidylyltransferase / UDP-N-acetylgalactosamine diphosphorylase / glucosamine-1-phosphate N-acetyltransferase / galactosamine-1-phosphate N-acetyltransferase: MW046_03485.
  D-Mannose 1-phosphate <=> GDP-mannose. GTP + D-Mannose 1-phosphate <=> Diphosphate + GDP-mannose (R00885, EC 2.7.7.13). Catalysed by mannose-1-phosphate guanylyltransferase: MW046_05895.
  N-Acetyl-alpha-D-glucosamine 1-phosphate => UDP-N-acetyl-alpha-D-glucosamine. UTP + N-Acetyl-alpha-D-glucosamine 1-phosphate <=> Diphosphate + UDP-N-acetyl-alpha-D-glucosamine (R00416, EC 2.7.7.23). Catalysed by UDP-N-acetylglucosamine diphosphorylase / glucose-1-phosphate thymidylyltransferase / UDP-N-acetylgalactosamine diphosphorylase / glucosamine-1-phosphate N-acetyltransferase / galactosamine-1-phosphate N-acetyltransferase: MW046_03485.

## Modules complete in this genome
  UDP-ManNAcA biosynthesis, UDP-GlcNAc => UDP-ManNAcA (M01014)
